Other glycan degradation - Mirounga leonina (Southern elephant seal)
KEGG pathway mlx00511
Organism: Mirounga leonina (Southern elephant seal) (Eukaryotes > Animals > Mammals > Carnivora)
Genes are placed on KEGG's reference pathway by orthology. The organism may not use every step.
Class: Metabolism > Glycan biosynthesis and metabolism

[Genes]
- FUCA2 (118000950): plasma alpha-L-fucosidase isoform X1 [K01206; EC 3.2.1.51]
- GLB1 (118001485): beta-galactosidase [K12309; EC 3.2.1.23]
- MAN2B2 (118002185): epididymis-specific alpha-mannosidase [K12312; EC 3.2.1.24]
- MAN2C1 (118003486): alpha-mannosidase 2C1 isoform X1 [K01191; EC 3.2.1.24]
- HEXA (118003676): beta-hexosaminidase subunit alpha isoform X1 [K12373; EC 3.2.1.52]
- NEU3 (118003915): sialidase-3 isoform X1 [K12357; EC 3.2.1.18]
- MAN2B1 (118005098): lysosomal alpha-mannosidase isoform X1 [K12311; EC 3.2.1.24]
- AGA (118010091): N(4)-(beta-N-acetylglucosaminyl)-L-asparaginase [K01444; EC 3.5.1.26]
- NEU4 (118011709): sialidase-4 [K12357; EC 3.2.1.18]
- NEU2 (118011721): sialidase-2 [K12357; EC 3.2.1.18]
- GBA1 (118013879): lysosomal acid glucosylceramidase [K01201; EC 3.2.1.45]
- HEXB (118017134): beta-hexosaminidase subunit beta [K12373; EC 3.2.1.52]
- GBA2 (118017965): non-lysosomal glucosylceramidase [K17108; EC 3.2.1.45]
- FUCA1 (118019883): tissue alpha-L-fucosidase isoform X1 [K01206; EC 3.2.1.51]
- HEXD (118024140): hexosaminidase D isoform X1 [K14459; EC 3.2.1.52]
- ENGASE (118024201): cytosolic endo-beta-N-acetylglucosaminidase isoform X1 [K01227; EC 3.2.1.96]
- MANBA (118027048): beta-mannosidase isoform X1 [K01192; EC 3.2.1.25]
- NEU1 (118027320): sialidase-1 isoform X1 [K01186; EC 3.2.1.18]

[Related pathways]
- N-Glycan biosynthesis; Glycosphingolipid biosynthesis - ganglio series
